Phenylalanine, tyrosine and tryptophan biosynthesis - Deinococcus wulumuqiensis
KEGG pathway dwu00400
Organism: Deinococcus wulumuqiensis (Prokaryotes > Bacteria > Deinococcota > Deinococcus)
Projected from a reference pathway through KEGG orthologs, so not all of it need apply to this organism.
Class: Metabolism > Amino acid metabolism

Shikimate pathway, phosphoenolpyruvate + erythrose-4P => chorismate (module M00022, complete in this genome):
(1) Phosphoenolpyruvate + D-Erythrose 4-phosphate => 2-Dehydro-3-deoxy-D-arabino-heptonate 7-phosphate. Phosphoenolpyruvate + D-Erythrose 4-phosphate + H2O <=> 2-Dehydro-3-deoxy-D-arabino-heptonate 7-phosphate + Orthophosphate (R01826, EC 2.5.1.54). Catalysed by 3-deoxy-7-phosphoheptulonate synthase: DVJ83_02285; 3-deoxy-7-phosphoheptulonate synthase / chorismate mutase: aroF (DVJ83_06230).
(2) 2-Dehydro-3-deoxy-D-arabino-heptonate 7-phosphate => 3-Dehydroquinate. 2-Dehydro-3-deoxy-D-arabino-heptonate 7-phosphate <=> 3-Dehydroquinate + Orthophosphate (R03083, EC 4.2.3.4). Catalysed by 3-dehydroquinate synthase: aroB (DVJ83_07425).
(3) 3-Dehydroquinate <=> 3-Dehydroshikimate. 3-Dehydroquinate <=> 3-Dehydroshikimate + H2O (R03084, EC 4.2.1.10). Catalysed by 3-dehydroquinate dehydratase II: aroQ (DVJ83_07420).
(4) 3-Dehydroshikimate <=> Shikimate. Shikimate + NADP+ <=> 3-Dehydroshikimate + NADPH + H+ (R02413, EC 1.1.1.25). Catalysed by shikimate dehydrogenase: DVJ83_11525.
(5) Shikimate => Shikimate 3-phosphate. ATP + Shikimate <=> ADP + Shikimate 3-phosphate (R02412, EC 2.7.1.71). Catalysed by shikimate kinase: DVJ83_07430.
(6) Shikimate 3-phosphate <=> 5-O-(1-Carboxyvinyl)-3-phosphoshikimate. Phosphoenolpyruvate + Shikimate 3-phosphate <=> Orthophosphate + 5-O-(1-Carboxyvinyl)-3-phosphoshikimate (R03460, EC 2.5.1.19). Catalysed by 3-phosphoshikimate 1-carboxyvinyltransferase: aroA (DVJ83_03010).
(7) 5-O-(1-Carboxyvinyl)-3-phosphoshikimate => Chorismate. 5-O-(1-Carboxyvinyl)-3-phosphoshikimate <=> Chorismate + Orthophosphate (R01714, EC 4.2.3.5). Catalysed by chorismate synthase: DVJ83_07435.

Tryptophan biosynthesis, chorismate => tryptophan (module M00023, complete in this genome):
(1) Chorismate => Anthranilate. Chorismate + Ammonia <=> Anthranilate + Pyruvate + H2O (R00985, EC 4.1.3.27). Catalysed by anthranilate synthase component I: trpE (DVJ83_02375); anthranilate synthase component II: DVJ83_02505. Alternatively: Chorismate + L-Glutamine <=> Anthranilate + Pyruvate + L-Glutamate (R00986, EC 4.1.3.27). Catalysed by anthranilate synthase component I: trpE; anthranilate synthase component II: DVJ83_02505.
(2) Anthranilate <=> N-(5-Phospho-D-ribosyl)anthranilate. N-(5-Phospho-D-ribosyl)anthranilate + Diphosphate <=> Anthranilate + 5-Phospho-alpha-D-ribose 1-diphosphate (R01073, EC 2.4.2.18). Catalysed by anthranilate phosphoribosyltransferase: trpD (DVJ83_02500).
(3) N-(5-Phospho-D-ribosyl)anthranilate <=> 1-(2-Carboxyphenylamino)-1-deoxy-D-ribulose 5-phosphate (R03509, EC 5.3.1.24). Catalysed by phosphoribosylanthranilate isomerase: DVJ83_11995; phosphoribosyl isomerase A: hisA (DVJ83_10300).
(4) 1-(2-Carboxyphenylamino)-1-deoxy-D-ribulose 5-phosphate <=> Indoleglycerol phosphate. 1-(2-Carboxyphenylamino)-1-deoxy-D-ribulose 5-phosphate <=> Indoleglycerol phosphate + CO2 + H2O (R03508, EC 4.1.1.48). Catalysed by indole-3-glycerol phosphate synthase: DVJ83_04460.
(5) Indoleglycerol phosphate <=> L-Tryptophan. L-Serine + Indoleglycerol phosphate <=> L-Tryptophan + D-Glyceraldehyde 3-phosphate + H2O (R02722, EC 4.2.1.20). Catalysed by tryptophan synthase alpha chain: DVJ83_06530; tryptophan synthase beta chain: trpB (DVJ83_06535).

Further reactions:
Chorismate <=> Prephenate (R01715, EC 5.4.99.5). Catalysed by 3-deoxy-7-phosphoheptulonate synthase / chorismate mutase: aroF.
Prephenate => Phenylpyruvate. Prephenate <=> Phenylpyruvate + H2O + CO2 (R01373, EC 4.2.1.51). Catalysed by prephenate dehydratase: DVJ83_05395.
Phenylpyruvate <=> L-Phenylalanine. L-Phenylalanine + 2-Oxoglutarate <=> Phenylpyruvate + L-Glutamate (R00694, EC 2.6.1.1, 2.6.1.9). Catalysed by aspartate aminotransferase: DVJ83_08095; histidinol-phosphate aminotransferase: DVJ83_10130, DVJ83_15580.
Prephenate <=> 3-(4-Hydroxyphenyl)pyruvate. Prephenate + NAD+ <=> 3-(4-Hydroxyphenyl)pyruvate + CO2 + NADH + H+ (R01728, EC 1.3.1.12). Catalysed by prephenate dehydrogenase: DVJ83_05505.
3-(4-Hydroxyphenyl)pyruvate <=> L-Tyrosine. L-Tyrosine + 2-Oxoglutarate <=> 3-(4-Hydroxyphenyl)pyruvate + L-Glutamate (R00734, EC 2.6.1.1, 2.6.1.9). Catalysed by aspartate aminotransferase: DVJ83_08095; histidinol-phosphate aminotransferase: DVJ83_10130, DVJ83_15580.
L-Arogenate => L-Phenylalanine. L-Arogenate <=> L-Phenylalanine + H2O + CO2 (R00691, EC 4.2.1.51). Catalysed by prephenate dehydratase: DVJ83_05395.
Indoleglycerol phosphate <=> Indole. Indoleglycerol phosphate <=> Indole + D-Glyceraldehyde 3-phosphate (R02340, EC 4.2.1.20). Catalysed by tryptophan synthase alpha chain: DVJ83_06530; tryptophan synthase beta chain: trpB.
Indole => L-Tryptophan. L-Serine + Indole <=> L-Tryptophan + H2O (R00674, EC 4.2.1.20). Catalysed by tryptophan synthase alpha chain: DVJ83_06530; tryptophan synthase beta chain: trpB.

Modules complete in this genome:
Shikimate pathway, phosphoenolpyruvate + erythrose-4P => chorismate (M00022)
Tryptophan biosynthesis, chorismate => tryptophan (M00023)
